Phosphatidylethanolamine biosynthesis in Caenispirillum bisanense

Class: Phospholipid metabolism. Proteins placed by automatic annotation (unreviewed entries).

Sub-pathway: phosphatidylethanolamine from CDP-diacylglycerol
Step 2 of 2: phosphatidylserine decarboxylase (EC 4.1.1.65). Genes: psd (SAMN05421508_101289, A0A286G2F0)
  a 1,2-diacyl-sn-glycero-3-phospho-L-serine + H(+) = a 1,2-diacyl-sn-glycero-3-phosphoethanolamine + CO2 [RHEA:20828]
